Lipoprotein biosynthesis (diacylglyceryl transfer) in Nocardioides marmotae

Class: Protein modification. Proteins placed by automatic annotation (unreviewed entries).

Member: phosphatidylglycerol--prolipoprotein diacylglyceryl transferase (EC 2.5.1.145). Genes: lgt (GGQ22_11170, A0A6I3JC00)
  L-cysteinyl-[prolipoprotein] + a 1,2-diacyl-sn-glycero-3-phospho-(1'-sn-glycerol) = an S-1,2-diacyl-sn-glyceryl-L-cysteinyl-[prolipoprotein] + sn-glycerol 1-phosphate + H(+) [RHEA:56712]
